EMBL GEMs Spiroplasma mirum ATCC 29335 SMCA: Oxidative Phosphorylation
Organism: Spiroplasma mirum ATCC 29335 SMCA
4 reactions and 5 genes.
The model file names no subsystems; reactions are grouped by the subsystem or pathway that their identifiers have in BiGG, VMH, KEGG or MetaCyc, so a group may be only a fragment of its pathway.

1. Calcium transport via ABC system, EC 3.6.3.8
   ATP [cytosol] + H2O [cytosol] + Calcium [extracellular space] → ADP [cytosol] + Calcium [cytosol] + H+ [cytosol] + Phosphate [cytosol]
   Genes: WP_025317895.1

2. Cytochrome oxidase bo3 (ubiquinol-8: 4 protons) (periplasm)
   4 H+ [cytosol] + 0.5 O2 [cytosol] + Ubiquinol-8 [cytosol] → H2O [cytosol] + Ubiquinone-8 [cytosol] + 4 H+ [periplasm]

3. D-lactate dehydrogenase
   D-Lactate + Ubiquinone-8 → Pyruvate + Ubiquinol-8  (cytosol)

4. Thioredoxin reductase (NADPH), EC 1.8.1.9
   H+ + NADPH + Oxidized thioredoxin → NADP+ + Reduced thioredoxin  (cytosol)
   Genes: WP_025317629.1 or WP_025317754.1 or WP_038677541.1 or WP_081739920.1